Organism: Marinomonas ushuaiensis DSM 15871. Proteins placed by automatic annotation (unreviewed entries).

Member: cysteine desulfurase (EC 2.8.1.7). Genes: iscS (MUS1_10455, X7E5H5)
  (sulfur carrier)-H + L-cysteine = (sulfur carrier)-SH + L-alanine [RHEA:43892]

Pathway: iron-sulfur cluster biosynthesis (cofactor biosynthesis) in Marinomonas ushuaiensis DSM 15871.
